Mureine biosynthesis in Halanaerobium hydrogeniformans sapolanicus

Genome GCF_000166415.1 (Clostridia); 11 of 11 orthologous groups present.

- MurA, UDP-N-acetylglucosamine enolpyruvyl transferase (COG0766; EC 2.5.1.7): HALSA_RS02080 (WP_013404988.1, 416 aa)
  phosphoenolpyruvate + UDP-N-acetyl-alpha-D-glucosamine = UDP-N-acetyl-3-O-(1-carboxyvinyl)-alpha-D-glucosamine + phosphate
- MurB, UDP-N-acetylmuramate dehydrogenase (COG0812; 1.3.1.98): HALSA_RS10405 (WP_013406511.1, 308 aa)
  UDP-N-acetyl-alpha-D-muramate + NADP(+) = UDP-N-acetyl-3-O-(1-carboxyvinyl)-alpha-D-glucosamine + NADPH + H(+)
- MurC, UDP-N-acetylmuramate-alanine ligase (COG0773; EC 6.3.2.8): HALSA_RS08145 (WP_013406105.1, 453 aa)
  UDP-N-acetyl-alpha-D-muramate + L-alanine + ATP = UDP-N-acetyl-alpha-D-muramoyl-L-alanine + ADP + phosphate + H(+)
- MurD, UDP-N-acetylmuramoylalanine-D-glutamate ligase (COG0771; EC 6.3.2.9): HALSA_RS08160 (WP_013406108.1, 454 aa)
  UDP-N-acetyl-alpha-D-muramoyl-L-alanine + D-glutamate + ATP = UDP-N-acetyl-alpha-D-muramoyl-L-alanyl-D-glutamate + ADP + phosphate + H(+)
- MurE, UDP-N-acetylmuramyl tripeptide synthase (COG0769; EC 6.3.2.13): HALSA_RS08175 (WP_013406111.1, 487 aa)
  UDP-N-acetyl-alpha-D-muramoyl-L-alanyl-D-glutamate + meso-2,6-diaminopimelate + ATP = UDP-N-acetyl-alpha-D-muramoyl-L-alanyl-gamma-D-glutamyl-meso-2,6-diaminopimelate + ADP + phosphate + H(+)
- MurF, UDP-N-acetylmuramyl pentapeptide synthase (COG0770; EC 6.3.2.10): HALSA_RS08170 (WP_013406110.1, 457 aa)
  UDP-N-acetyl-alpha-D-muramoyl-L-alanyl-gamma-D-glutamyl-L-lysine + D-alanyl-D-alanine + ATP = UDP-N-acetyl-alpha-D-muramoyl-L-alanyl-gamma-D-glutamyl-L-lysyl-D-alanyl-D-alanine + ADP + phosphate + H(+)
- Rfe, UDP-N-acetylmuramyl pentapeptide phosphotransferase/UDP-N-acetylglucosamine-1-phosphate transferase (COG0472; EC 2.7.8.13): HALSA_RS02015 (WP_013404975.1, 348 aa), HALSA_RS08165 (WP_013406109.1, 316 aa)
  UDP-N-acetyl-alpha-D-muramoyl-L-alanyl-gamma-D-glutamyl-L-lysyl-D-alanyl-D-alanine + di-trans,octa-cis-undecaprenyl phosphate = Mur2Ac(oyl-L-Ala-gamma-D-Glu-L-Lys-D-Ala-D-Ala)-di-trans,octa-cis-undecaprenyl diphosphate + UMP
- MurG, UDP-N-acetylglucosamine:LPS N-acetylglucosamine transferase (COG0707; EC 2.4.1.227): HALSA_RS08150 (WP_013406106.1, 369 aa)
  Mur2Ac(oyl-L-Ala-gamma-D-Glu-L-Lys-D-Ala-D-Ala)-di-trans,octa-cis-undecaprenyl diphosphate + UDP-N-acetyl-alpha-D-glucosamine = beta-D-GlcNAc-(1->4)-Mur2Ac(oyl-L-Ala-gamma-D-Glu-L-Lys-D-Ala-D-Ala)-di-trans,octa-cis-undecaprenyl diphosphate + UDP + H(+)
- MurI, Glutamate racemase (COG0796; EC 5.1.1.3): HALSA_RS04395 (WP_013405410.1, 291 aa), HALSA_RS07450 (WP_013405982.1, 220 aa)
  L-glutamate = D-glutamate
- DdlA, D-alanine-D-alanine ligase (COG1181; EC 6.3.2.4): HALSA_RS08205 (WP_013406117.1, 349 aa)
  2 D-alanine + ATP = D-alanyl-D-alanine + ADP + phosphate + H(+)
- Alr, Alanine racemase (COG0787; EC 5.1.1.1): HALSA_RS01810 (WP_013404934.1, 377 aa)
  L-alanine = D-alanine
